Photosynthesis > photophosphorylation > photosystem II > photosynthetic acclimation > non-photochemical quenching (NPQ) > qE/qZ-type quenching > regulatory protein (NPQ6)
Spirodela polyrhiza, MapMan bin assignment (MapMan store resource 545)

Identifier: 1.1.1.5.3.1.7
Parent bin: Photosynthesis > photophosphorylation > photosystem II > photosynthetic acclimation > non-photochemical quenching (NPQ) > qE/qZ-type quenching

Genes assigned to this bin (1):
- spipo4g0069100
